A KEGG organism pathway
Organism: Pseudoduganella chitinolytica (Prokaryotes > Bacteria > Betaproteobacteria > Pseudoduganella)
Projected from a reference pathway through KEGG orthologs, so not all of it need apply to this organism.

[Reaction sequence 1]
1. D-Glucose 1-phosphate => dTDP-glucose. dTTP + D-Glucose 1-phosphate <=> Diphosphate + dTDP-glucose (R02328, EC 2.7.7.24). Catalysed by glucose-1-phosphate thymidylyltransferase: rfbA (PX653_17120).
2. dTDP-glucose => dTDP-4-oxo-6-deoxy-D-glucose. dTDP-glucose <=> dTDP-4-oxo-6-deoxy-D-glucose + H2O (R06513, EC 4.2.1.46). Catalysed by dTDP-glucose 4,6-dehydratase: rfbB (PX653_17125).
3. dTDP-4-oxo-6-deoxy-D-glucose <=> dTDP-4-dehydro-beta-L-rhamnose (R06514, EC 5.1.3.13). Catalysed by dTDP-4-dehydrorhamnose 3,5-epimerase: rfbC (PX653_17115).
4. dTDP-4-dehydro-beta-L-rhamnose => dTDP-L-rhamnose. dTDP-L-rhamnose + NADP+ <=> dTDP-4-dehydro-beta-L-rhamnose + NADPH + H+ (R02777, EC 1.1.1.133). Catalysed by dTDP-4-dehydrorhamnose reductase: rfbD (PX653_17110).

The pathway described above: Polyketide sugar unit biosynthesis - Pseudoduganella chitinolytica
KEGG pathway tct00523
Class: Metabolism > Metabolism of terpenoids and polyketides

[Modules complete in this genome]
- dTDP-L-Rha biosynthesis, Glc-1P => dTDP-L-Rha (M00793)
